Pathway: acebutolol pharmacodynamics pathway
Species: Ictidomys tridecemlineatus
Database: Rat Genome Database Pathway Ontology annotations
Description: The pathway of acebutolol-target interaction and of the biochemical or physiological responses to drug. The drug is a selective antagonist of beta adrenergic type 1 receptor. Genetic variations can cause differences in the response of the organism to the drug.
Identifier: PW:0002171
Parent terms: is a acebutolol drug pathway
Evidence codes: ISO sequence orthology

Genes annotated directly: ISO from SMPDB (59):
Abcc8, Abcc9, Adrb1, Agtr1, Atp1a1, Atp1a3, Atp1b1, Atp1b2, Atp1b3, Atp1b4, Atp2a2, Cacna1c, Cacna1g, Cacna1h, Cacna2d2, Cacnb1, Calm1, Chrm2, Dlg1, Fxyd2, Hcn4, Itpr1, Kcna5, Kcnd3, Kcne1,
Kcne2, Kcnh2, Kcnip2, Kcnj11, Kcnj2, Kcnj3, Kcnj4, Kcnj5, Kcnj8, Kcnk1, Kcnq1, LOC101966280, LOC101966570, Mylk, Plcb1, Pln, Prkaca, Prkar1a, Ryr2, Scn5a, Slc8a1, Snta1, Sntb1, Sntb2, Tnnc1,
Tnnc2, Tnni1, Tnni2, Tnni3, Tnnt1, Tnnt2, Tnnt3, Tpm1, Tpm2
